Vesicle trafficking > post-Golgi trafficking > clathrin coated vesicle (CCV) machinery > AP-2 cargo adaptor complex > large subunit beta (AP1/2B)
Allium sativum, MapMan bin assignment (PLAZA 5.0)

Identifier: 22.3.1.3.2
Parent bin: Vesicle trafficking > post-Golgi trafficking > clathrin coated vesicle (CCV) machinery > AP-2 cargo adaptor complex

Genes assigned to this bin (1):
- Asa2G01883
